MapMan bin: Phytohormone action > ethylene > perception and signal transduction > signal transducer (EIN3/EIL)
Species: Setaria italica
Database: MapMan bin assignment (PLAZA 5.0)
Identifier: 11.5.2.8
Parent bin: Phytohormone action > ethylene > perception and signal transduction

Genes assigned to this bin (6):
Seita.1G205600, Seita.2G253900, Seita.2G437500, Seita.6G205200, Seita.7G121700, Seita.9G419900
